Carbohydrate metabolism > sucrose metabolism > biosynthesis > sucrose-phosphate synthase
Glycine max, MapMan bin assignment (PLAZA 5.0)

Identifier: 3.1.2.7
Parent bin: Carbohydrate metabolism > sucrose metabolism > biosynthesis

Genes assigned to this bin (7):
LOC100786531, LOC100807527, LOC100798787, LOC100813168, Glyma.04G110200, LOC100806543, LOC100127429
